Riboflavin biosynthesis in Aliiglaciecola lipolytica E3

Class: Cofactor biosynthesis. Proteins placed by automatic annotation (unreviewed entries).

Sub-pathway: 2-hydroxy-3-oxobutyl phosphate from D-ribulose 5-phosphate
Step 1 of 1: 3,4-dihydroxy-2-butanone-4-phosphate synthase (EC 4.1.99.12). Genes: ribB (GLIP_3291, K6YXE4)
  D-ribulose 5-phosphate = (2S)-2-hydroxy-3-oxobutyl phosphate + formate + H(+) [RHEA:18457]

Sub-pathway: 5-amino-6-(D-ribitylamino)uracil from GTP
Step 1 of 4: GTP cyclohydrolase II (EC 3.5.4.25). Genes: ribA (GLIP_2880, K6XV03)
  GTP + 4 H2O = 2,5-diamino-6-hydroxy-4-(5-phosphoribosylamino)-pyrimidine + formate + 2 phosphate + 3 H(+) [RHEA:23704]
Step 2 of 4: diaminohydroxyphosphoribosylaminopyrimidine deaminase (EC 3.5.4.26); 5-amino-6-(5-phosphoribosylamino)uracil reductase (EC 1.1.1.193). Genes: ribD (GLIP_3293, K6YCJ2)
  2,5-diamino-6-hydroxy-4-(5-phosphoribosylamino)-pyrimidine + H2O + H(+) = 5-amino-6-(5-phospho-D-ribosylamino)uracil + NH4(+) [RHEA:21868]
  5-amino-6-(5-phospho-D-ribitylamino)uracil + NADP(+) = 5-amino-6-(5-phospho-D-ribosylamino)uracil + NADPH + H(+) [RHEA:17845]

Sub-pathway: riboflavin from 2-hydroxy-3-oxobutyl phosphate and 5-amino-6-(D-ribitylamino)uracil
Step 1 of 2: 6,7-dimethyl-8-ribityllumazine synthase (EC 2.5.1.78). Genes: ribH (GLIP_3290, K6X5L9)
  (2S)-2-hydroxy-3-oxobutyl phosphate + 5-amino-6-(D-ribitylamino)uracil = 6,7-dimethyl-8-(1-D-ribityl)lumazine + phosphate + 2 H2O + H(+) [RHEA:26152]
